Organism: Homo sapiens

Components:
1. PROM1 (Prominin-1, UniProt O43490)
2. SIGLECL1 (SIGLEC family-like protein 1, UniProt Q8N7X8)
3. MDFIC (MyoD family inhibitor domain-containing protein, UniProt Q9P1T7)

hu.MAP: huMAP3_07995.1
Evidence: machine learning method evidence used in automatic assertion (ECO:0008004)

Complex: Predicted complex MDFIC-PROM1-SIGLECL1
Complex Portal accession: CPX-15368